Pathway: Phosphotransferase system (PTS) - Caulobacter vibrioides NA1000
KEGG pathway ccs02060
Organism: Caulobacter vibrioides NA1000 (Prokaryotes > Bacteria > Alphaproteobacteria > Caulobacter)
Projected from a reference pathway through KEGG orthologs, so not all of it need apply to this organism.
Class: Environmental Information Processing > Membrane transport

Interactions and regulation (reference wiring, genes placed by orthology):
CCNA_00241 [ptsH] activates CCNA_00458 [nagE]/CCNA_00572 [nagE] and CCNA_00240 [manXa] by phosphorylation.
CCNA_00240 [manXa] is linked to D-Mannose 6-phosphate (relation type not given).
CCNA_00458 [nagE]/CCNA_00572 [nagE] is linked to N-Acetyl-D-glucosamine 6-phosphate (relation type not given).
D-Mannose is linked to CCNA_00240 [manXa] (relation type not given).
N-Acetyl-D-glucosamine is linked to CCNA_00458 [nagE]/CCNA_00572 [nagE] (relation type not given).
Nitrogen is linked to CCNA_03710 [ptsN] (relation type not given).

Genes:
CCNA_00241: phosphocarrier protein HPr [K02784]
CCNA_00458: PTS system, N-acetylglucosamine-specific IIBC component [K02804; EC 2.7.1.193]
CCNA_00572: PTS system, N-acetylglucosamine-specific IIBC component [K02804; EC 2.7.1.193]
CCNA_00240: PTS system, IIA component [K02793; EC 2.7.1.191]
CCNA_00457: phosphoenolpyruvate-protein phosphotransferase/phosphocarrier protein HPr/PTS system, glucose-specific IIA subunit [K23993; EC 2.7.3.9, 2.7.1.202]
CCNA_00571: phosphoenolpyruvate-protein phosphotransferase/phosphocarrier protein HPr/PTS system, glucose-specific IIA subunit [K23993; EC 2.7.3.9, 2.7.1.202]
ptsP (CCNA_00892): phosphoenolpyruvate-protein phosphotransferase PtsP [K08484; EC 2.7.3.9]
CCNA_03710: nitrogen regulatory IIA protein [K02806; EC 2.7.1.-]
